CDK11B: predicted functional interactions
Reactome functional interaction network. Organism: Homo sapiens.

CDK11B has a predicted functional interaction (classifier score) with ATXN1 (0.91), CCNL1 (0.93), CDK11A (0.97), CSNK2A1 (0.88), CSNK2A2 (0.92), SAP30BP (0.88).